Organism: Oryza brachyantha
Source: MapMan bin assignment (PLAZA 5.0)

Genes assigned to this bin (1):
- LOC102708974 (protein TOC75, chloroplastic)

MapMan bin: Protein translocation > chloroplast > outer envelope TOC translocation system > translocation channel (Toc75-III)
Identifier: 23.1.2.1
Parent bin: Protein translocation > chloroplast > outer envelope TOC translocation system
